EMBL GEMs Methylacidiphilum kamchatkense Kam1: Carbohydrates and related molecules
Organism: Methylacidiphilum kamchatkense Kam1
6 reactions and 3 genes.
The model file names no subsystems; reactions are grouped by the subsystem or pathway that their identifiers have in BiGG, VMH, KEGG or MetaCyc, so a group may be only a fragment of its pathway.

- H2O + NAD+ + Propanal => 2 H+ + NADH + Propionate (n-C3:0) in the cytosol. Aldehyde dehydrogenase  propanal  NAD, encoded by WP_039721385.1.
- H2O + NAD+ + Aminoacetaldehyde => Glycine + H+ + NADH in the cytosol. Aldehyde dehydrogenase  aminoacetaldehyde  NAD, encoded by WP_039721385.1.
- H2O + NAD+ + Hexanal => 2 H+ + Hexanoate (n-C6:0) + NADH in the cytosol. Aldehyde dehydrogenase  hexanal  NAD (EC 1.2.1.3, 1.2.1.36, 1.2.1.48), encoded by WP_039721385.1.
- ATP + 2-Inosose => ADP + Dihydroxyacetone phosphate + 2 H+ + Malonate semialdehyde in the cytosol. Inositol catabolic reactions  lumped, no gene assigned.
- 2-Methylcitrate <=> Methylisocitrate in the cytosol. Methyl cis aconitase, encoded by WP_039721158.1.
- Beta D glucose 6 phosphate <=> Beta D Glucose 1 phosphate in the cytosol. B phosphoglucomutase (EC 5.4.2.6), encoded by WP_039721547.1.

Genes: WP_039721385.1, WP_039721158.1, WP_039721547.1